# Secondary metabolism > phenolics > flavonoid biosynthesis > flavanones

Organism: Trifolium pratense
Source: MapMan bin assignment (PLAZA 5.0)

Secondary metabolism > phenolics > flavonoid biosynthesis > flavanones > chalcone isomerase (4):
TPR.G30361 TPR.G10384 TPR.G16134 TPR.G10424

Identifier: 9.2.2.3
Parent bin: Secondary metabolism > phenolics > flavonoid biosynthesis
Child terms with annotated genes: Secondary metabolism > phenolics > flavonoid biosynthesis > flavanones > chalcone isomerase (4)
